# ABC transporters - Hafnia paralvei
KEGG pathway hpar02010
Organism: Hafnia paralvei (Prokaryotes > Bacteria > Enterobacteria > Hafnia)
The steps and any description are KEGG's general ones. This genome's genes are matched to them by orthology.
Class: Environmental Information Processing > Membrane transport

The ATP-binding cassette (ABC) transporters form one of the largest known protein families, and are widespread in bacteria, archaea, and eukaryotes. They couple ATP hydrolysis to active transport of a wide variety of substrates such as ions, sugars, lipids, sterols, peptides, proteins, and drugs. The structure of a prokaryotic ABC transporter usually consists of three components; typically two integral membrane proteins each having six transmembrane segments, two peripheral proteins that bind and hydrolyze ATP, and a periplasmic (or lipoprotein) substrate-binding protein. Many of the genes for the three components form operons as in fact observed in many bacterial and archaeal genomes. On the other hand, in a typical eukaryotic ABC transporter, the membrane spanning protein and the ATP-binding protein are fused, forming a multi-domain protein with the membrane-spanning domain (MSD) and the nucleotide-binding domain (NBD).

Interactions and regulation (reference wiring, genes placed by orthology)
- Key: -> activation, -| inhibition, => induced expression, =| repressed expression, --- binding, -+- dissociation, ..> indirect effect, -/- lost interaction, ... state change.
- Sulfate/Thiosulfate is linked to the complex of AL518_18395 [cysA] + cysW + AL518_18405 [cysU] + AL518_18410 [cysP] (relation type not given)
- Orthophosphate is linked to the complex of pstB/AL518_04730 [pstB] + pstA/AL518_04735 [pstA] + pstC/AL518_10735 [pstC] + AL518_10710 [pstS]/AL518_04745 [pstS] (relation type not given)
- L-Lysine/L-Arginine/L-Ornithine is linked to the complex of AL518_11360 [hisQ] + AL518_11365 [hisM] + AL518_11370 [hisP] (relation type not given)
- L-Glutamine is linked to the complex of glnQ + AL518_12280 [glnP] + AL518_12285 [glnH] (relation type not given)
- Orthophosphoric monoester is linked to the complex of phnC + phnE + phnD (relation type not given)
- L-Histidine is linked to the complex of AL518_11370 [hisP] + AL518_11360 [hisQ] + AL518_11365 [hisM] + AL518_11355 [hisJ] (relation type not given)
- Lipopolysaccharide is linked to the complex of AL518_16600 [wzt] + AL518_16605 [wzm] (relation type not given)
- Taurine is linked to the complex of AL518_06145 [tauB] + AL518_06150 [tauC] + AL518_06140 [tauA] (relation type not given)
- L-Arginine is linked to the complex of AL518_17610 [artP] + AL518_17620 [artQ] + artM + AL518_17615 [artI] + AL518_17630 [artJ] (relation type not given)
- L-Glutamate/L-Aspartate is linked to the complex of artP + AL518_19105 [gltJ] + AL518_19110 [gltK] + AL518_19100 [gltI] (relation type not given)
- Spermidine/Putrescine is linked to the complex of AL518_13665 [potA] + AL518_13660 [potB] + AL518_13655 [potC] + AL518_13645 [potD] (relation type not given)
- Thiamine is linked to the complex of thiQ + thiP + AL518_08355 [thiB] (relation type not given)
- Molybdate is linked to the complex of AL518_18625 [modF] + modC + modB + AL518_15445 [modA]/AL518_18615 [modA] (relation type not given)
- L-Cystine is linked to the complex of AL518_13010 [tcyC] + AL518_13975 [tcyB] + AL518_13980 [tcyA] (relation type not given)
- Lipoprotein is linked to the complex of AL518_15775 [lolD] + AL518_15770 [lolC_E_F]/AL518_15780 [lolC_E_F] (relation type not given)
- Putrescine is linked to the complex of AL518_17655 [potI] + potG + AL518_17670 [potF] + AL518_17660 [potH] (relation type not given)
- Lipopolysaccharide is linked to the complex of AL518_07635 [lptB] + lptG/AL518_07110 [lptG] + lptF/AL518_07105 [lptF] (relation type not given)
- Heme is linked to the complex of AL518_11095 [ccmA] + ccmB + AL518_11105 [ccmC] (relation type not given)
- Maltose/Maltodextrin is linked to the complex of AL518_03045 [malK] + AL518_03060 [malG] + AL518_03055 [malF] + AL518_03050 [malE] (relation type not given)
- Betaine/Choline/L-Proline is linked to the complex of AL518_17975 [proV] + AL518_17980 [proW] + AL518_17985 [proX] (relation type not given)
- Betaine/Choline/L-Proline is linked to the complex of AL518_18465 [opuA] + AL518_18460 [opuBD]/AL518_18470 [opuBD] + AL518_18475 [opuC] (relation type not given)
- Galactose oligosaccharide/Cyclomaltodextrin/Maltodextrin is linked to AL518_03045 [malK] (relation type not given)
- L-Valine/L-Leucine/L-Isoleucine is linked to the complex of AL518_05145 [livF] + livG + livM + AL518_05130 [livH] + AL518_05125 [livK] (relation type not given)
- Mannitol/D-Sorbitol is linked to AL518_03045 [malK] (relation type not given)
- D-Methionine is linked to the complex of metN + AL518_07925 [metI] + metQ/AL518_18495 [metQ] (relation type not given)
- Oligopeptide is linked to the complex of AL518_13605 [oppF] + oppD + AL518_13595 [oppC] + AL518_13590 [oppB] + AL518_13585 [oppA]/AL518_13800 [oppA]/AL518_07025 [oppA] (relation type not given)
- Dipeptide/Heme/5-Aminolevulinate is linked to the complex of dppF + AL518_05535 [dppD] + AL518_05530 [dppC] + AL518_05525 [dppB] + AL518_05520 [dppA] (relation type not given)
- alpha,alpha-Trehalose/Maltose is linked to AL518_03045 [malK] (relation type not given)
- Phospholipid is linked to the complex of AL518_07665 [mlaF] + AL518_07670 [mlaE] + AL518_07680 [mlaC] + mlaD + AL518_07685 [mlaB] (relation type not given)
- Vitamin B12 is linked to the complex of AL518_15220 [btuD] + AL518_15225 [btuC] + AL518_00100 [btuF] (relation type not given)
- Fe(III)hydroxamate is linked to the complex of AL518_08730 [fhuD] + AL518_08735 [fhuB] + AL518_08725 [fhuC] (relation type not given)
- D-Glucose/D-Mannose is linked to AL518_03160 [gtsA] (relation type not given)
- Zinc cation is linked to the complex of AL518_15980 [znuC] + AL518_15985 [znuB] + AL518_15975 [znuA] (relation type not given)
- L-Arabinose is linked to the complex of araG + araH + AL518_14635 [araF] (relation type not given)
- Methyl beta-D-galactoside is linked to the complex of AL518_18105 [mglA] + AL518_18100 [mglC] + AL518_18110 [mglB] (relation type not given)
- AI-2/D-Ribose/D-Xylose is linked to the complex of AL518_04850 [rbsA] + AL518_04855 [rbsC] + AL518_04860 [rbsB] (relation type not given)
- Cobalt ion is linked to the complex of cbiQ + AL518_20290 [cbiM] + AL518_20275 [cbiO] + AL518_20285 [cbiN] (relation type not given)
- Nickel is linked to the complex of cbiQ + AL518_20290 [cbiM] + AL518_20275 [cbiO] (relation type not given)
- Biotin is linked to the complex of AL518_12730 [ecfT] + AL518_12735 [ecfA1] + AL518_12740 [ecfA2] (relation type not given)
- sn-Glycerol 3-phosphate is linked to the complex of ugpC + AL518_05160 [ugpE] + AL518_05155 [ugpA] + AL518_05150 [ugpB] (relation type not given)

Genes
- AL518_18410: sulfate ABC transporter substrate-binding protein [K02048]
- AL518_04215: sulfate ABC transporter substrate-binding protein [K23163]
- AL518_18405: sulfate/thiosulfate ABC transporter permease CysT [K02046]
- cysW (AL518_18400): sulfate ABC transporter permease subunit CysW [K02047]
- AL518_18395: sulfate/thiosulfate ABC transporter ATP-binding protein CysA [K02045; EC 7.3.2.3]
- AL518_06140: taurine ABC transporter substrate-binding protein [K15551]
- AL518_06150: taurine ABC transporter permease TauC [K15552]
- AL518_06145: taurine ABC transporter ATP-binding subunit [K10831; EC 7.6.2.7]
- AL518_15445: molybdate ABC transporter substrate-binding protein [K02020]
- AL518_18615: molybdate ABC transporter substrate-binding protein [K02020]
- modB (AL518_18610): molybdate ABC transporter permease subunit [K02018]
- modC (AL518_18605): molybdenum ABC transporter ATP-binding protein ModC [K02017; EC 7.3.2.5]
- AL518_18625: molybdate ABC transporter ATP-binding protein ModF [K05776]
- AL518_08355: thiamine ABC transporter substrate binding subunit [K02064]
- thiP (AL518_08350): thiamine/thiamine pyrophosphate ABC transporter permease ThiP [K02063]
- thiQ (AL518_08345): thiamine ABC transporter ATP-binding protein ThiQ [K02062; EC 7.6.2.15]
- AL518_13645: spermidine/putrescine ABC transporter substrate-binding protein PotD [K11069]
- AL518_13655: spermidine/putrescine ABC transporter permease PotC [K11070]
- AL518_13660: spermidine/putrescine ABC transporter permease PotB [K11071]
- AL518_13665: spermidine/putrescine ABC transporter ATP-binding protein PotA [K11072; EC 7.6.2.11]
- AL518_17670: spermidine/putrescine ABC transporter substrate-binding protein PotF [K11073]
- AL518_17655: putrescine ABC transporter permease PotI [K11074]
- AL518_17660: putrescine ABC transporter permease [K11075]
- potG (AL518_17665): polyamine ABC transporter ATP-binding protein [K11076; EC 7.6.2.16]
- AL518_17985: proline/glycine betaine ABC transporter substrate-binding protein ProX [K02002]
- AL518_17980: proline/glycine betaine ABC transporter permease ProW [K02001]
- AL518_17975: proline/glycine betaine ABC transporter ATP-binding protein ProV [K02000; EC 7.6.2.9]
- AL518_18475: ABC transporter substrate-binding protein [K05845]
- AL518_18460: ABC transporter permease [K05846]
- AL518_18470: ABC transporter permease [K05846]
- AL518_18465: ABC transporter ATP-binding protein [K05847; EC 7.6.2.9]
- AL518_03050: maltose/maltodextrin ABC transporter substrate-binding protein MalE [K10108]
- AL518_03055: maltose ABC transporter permease MalF [K10109]
- AL518_03060: maltose ABC transporter permease MalG [K10110]
- AL518_03045: maltose/maltodextrin ABC transporter ATP-binding protein MalK [K10111; EC 7.5.2.-]
- AL518_07680: phospholipid-binding protein MlaC [K07323]
- mlaD (AL518_07675): outer membrane lipid asymmetry maintenance protein MlaD [K02067]
- AL518_07670: ABC transporter permease [K02066]
- AL518_07685: STAS domain-containing protein [K07122]
- AL518_07665: phospholipid ABC transporter ATP-binding protein MlaF [K02065]
- AL518_03160: carbohydrate ABC transporter substrate-binding protein [K17315]
- AL518_04860: ribose ABC transporter substrate-binding protein RbsB [K10439]
- AL518_04855: ribose ABC transporter permease [K10440]
- AL518_04850: ribose ABC transporter ATP-binding protein RbsA [K10441; EC 7.5.2.7]
- AL518_04845: D-ribose pyranase [K06726; EC 5.4.99.62]
- AL518_14635: arabinose ABC transporter substrate-binding protein [K10537]
- araH (AL518_14645): L-arabinose ABC transporter permease AraH [K10538]
- araG (AL518_14640): L-arabinose ABC transporter ATP-binding protein AraG [K10539; EC 7.5.2.12]
- AL518_18110: galactose/glucose ABC transporter substrate-binding protein MglB [K10540]
- AL518_18100: galactose/methyl galactoside ABC transporter permease MglC [K10541]
- AL518_18105: galactose/methyl galactoside ABC transporter ATP-binding protein MglA [K10542; EC 7.5.2.11]
- AL518_05150: sn-glycerol-3-phosphate ABC transporter substrate-binding protein UgpB [K05813]
- AL518_05155: sn-glycerol-3-phosphate ABC transporter permease UgpA [K05814]
- AL518_05160: sn-glycerol-3-phosphate ABC transporter permease UgpE [K05815]
- ugpC (AL518_05165): sn-glycerol-3-phosphate import ATP-binding protein UgpC [K05816; EC 7.6.2.10]
- AL518_10710: phosphate ABC transporter substrate-binding protein [K02040]
- AL518_04745: phosphate ABC transporter substrate-binding protein PstS [K02040]
- AL518_10735: ABC transporter permease [K02037]
- pstC (AL518_04740): phosphate ABC transporter permease subunit PstC [K02037]
- pstA (AL518_10740): phosphate ABC transporter permease PtsA [K02038]
- AL518_04735: phosphate ABC transporter permease PtsA [K02038]
- pstB (AL518_10745): phosphate ABC transporter ATP-binding protein [K02036; EC 7.3.2.1]
- AL518_04730: phosphate ABC transporter ATP-binding protein PstB [K02036; EC 7.3.2.1]
- phnD (AL518_01820): phosphonate ABC transporter substrate-binding protein [K02044]
- phnE (AL518_01825): phosphonate ABC transporter, permease protein PhnE [K02042]
- phnC (AL518_01815): phosphonate ABC transporter ATP-binding protein [K02041; EC 7.3.2.2]
- AL518_11365: histidine ABC transporter permease HisM [K10015]
- AL518_11360: histidine ABC transporter permease HisQ [K10016]
- AL518_11370: histidine ABC transporter ATP-binding protein HisP [K10017; EC 7.4.2.1]
- AL518_11355: histidine ABC transporter substrate-binding protein HisJ [K10014]
- AL518_12285: glutamine ABC transporter substrate-binding protein GlnH [K10036]
- AL518_12280: glutamine ABC transporter permease GlnP [K10037]
- glnQ (AL518_12275): glutamine ABC transporter ATP-binding protein [K10038; EC 7.4.2.1]
- AL518_17630: arginine ABC transporter substrate-binding protein [K09996]
- AL518_17615: arginine ABC transporter substrate-binding protein [K09997]
- artM (AL518_17625): arginine transporter permease subunit ArtM [K09998]
- AL518_17620: arginine ABC transporter permease ArtQ [K09999]
- AL518_17610: arginine ABC transporter ATP-binding protein ArtP [K10000; EC 7.4.2.1]
- AL518_19100: glutamate/aspartate ABC transporter substrate-binding protein [K10001]
- AL518_19110: amino acid ABC transporter permease [K10002]
- AL518_19105: amino acid ABC transporter permease [K10003]
- artP (AL518_19115): amino acid ABC transporter ATP-binding protein [K10004; EC 7.4.2.1]
- AL518_13980: amino acid ABC transporter substrate-binding protein [K02424]
- AL518_13975: amino acid ABC transporter permease [K10009]
- AL518_13010: L-cystine ABC transporter ATP-binding protein YecC [K10010; EC 7.4.2.1]
- AL518_05125: branched-chain amino acid ABC transporter substrate-binding protein [K01999]
- AL518_05130: high-affinity branched-chain amino acid ABC transporter permease LivH [K01997]
- livM (AL518_05135): high-affinity branched-chain amino acid ABC transporter permease LivM [K01998]
- livG (AL518_05140): ABC transporter ATP-binding protein [K01995]
- AL518_05145: high-affinity branched-chain amino acid ABC transporter ATP-binding protein LivF [K01996]
- metQ (AL518_07920): MetQ/NlpA family lipoprotein [K02073]
- AL518_18495: lipoprotein NlpA [K02073]
- AL518_07925: D-methionine ABC transporter permease MetI [K02072]
- metN (AL518_07930): D-methionine ABC transporter, ATP-binding protein [K02071]
- AL518_13585: oligopeptide ABC transporter substrate-binding protein OppA [K15580]
- AL518_13800: oligopeptide ABC transporter substrate-binding protein OppA [K15580]
- AL518_07025: oligopeptide ABC transporter substrate-binding protein OppA [K15580]
- AL518_13590: oligopeptide ABC transporter permease OppB [K15581]
- AL518_13595: oligopeptide ABC transporter permease OppC [K15582]
- oppD (AL518_13600): oligopeptide ABC transporter ATP-binding protein OppD [K15583]
- AL518_13605: ABC transporter ATP-binding protein [K10823]
- AL518_05520: ABC transporter substrate-binding protein [K12368]
- AL518_05525: dipeptide ABC transporter permease DppB [K12369]
- AL518_05530: dipeptide ABC transporter permease DppC [K12370]
- AL518_05535: dipeptide ABC transporter ATP-binding protein [K12371]
- dppF (AL518_05540): dipeptide ABC transporter ATP-binding protein [K12372]
- AL518_13720: peptide ABC transporter substrate-binding protein SapA [K19226]
- AL518_13715: peptide ABC transporter permease SapB [K19227]
- AL518_13710: peptide ABC transporter permease SapC [K19228]
- AL518_13705: peptide ABC transporter ATP-binding protein SapD [K19229]
- AL518_13700: peptide ABC transporter ATP-binding protein SapF [K19230]
- AL518_12250: ABC transporter substrate-binding protein [K13893]
- AL518_12245: microcin C ABC transporter permease YejB [K13894]
- AL518_12240: microcin ABC transporter permease [K13895]
- AL518_12235: microcin C ABC transporter ATP-binding protein YejF [K13896]
- AL518_08730: Fe(3+)-hydroxamate ABC transporter substrate-binding protein FhuD [K23227]
- AL518_08735: Fe(3+)-hydroxamate ABC transporter permease FhuB [K23228]
- AL518_08725: iron-hydroxamate transporter ATP-binding subunit [K10829; EC 7.2.2.16]
- AL518_00100: vitamin B12 ABC transporter substrate-binding protein BtuF [K06858]
- AL518_15225: vitamin B12 ABC transporter permease BtuC [K06073]
- AL518_15220: vitamin B12 ABC transporter ATP-binding protein BtuD [K06074; EC 7.6.2.8]
- AL518_15975: zinc ABC transporter substrate-binding protein [K09815]
- AL518_15985: zinc ABC transporter permease [K09816]
- AL518_15980: zinc ABC transporter ATP-binding protein ZnuC [K09817; EC 7.2.2.20]
- AL518_20285: energy-coupling factor ABC transporter substrate-binding protein [K02009]
- AL518_20290: energy-coupling factor ABC transporter permease [K02007]
- cbiQ (AL518_20280): cobalt ECF transporter T component CbiQ [K02008]
- AL518_20275: energy-coupling factor ABC transporter ATP-binding protein [K02006]
- AL518_12730: cobalt transporter [K16785]
- AL518_12735: ABC transporter ATP-binding protein [K16786; EC 7.-.-.-]
- AL518_12740: ABC transporter ATP-binding protein [K16787; EC 7.-.-.-]
- AL518_16605: ABC transporter [K09690]
- AL518_16600: ABC transporter ATP-binding protein [K09691; EC 7.5.2.14]
- AL518_15770: lipoprotein-releasing ABC transporter permease subunit LolE [K09808]
- AL518_15780: lipoprotein-releasing system transmembrane subunit LolC [K09808]
- AL518_15775: lipoprotein-releasing ABC transporter ATP-binding protein LolD [K09810; EC 7.6.2.-]
- ccmD (AL518_11110): heme exporter CcmD [K02196]
- AL518_11105: heme ABC transporter permease [K02195]
- ccmB (AL518_11100): heme exporter protein CcmB [K02194]
- AL518_11095: cytochrome c biogenesis heme-transporting ATPase CcmA [K02193; EC 7.6.2.5]
- lptF (AL518_02625): LPS export ABC transporter permease LptF [K07091]
- AL518_07105: LPS export ABC transporter permease LptF [K07091]
- lptG (AL518_02620): LPS export ABC transporter permease LptG [K11720]
- AL518_07110: LPS export ABC transporter permease LptG [K11720]
- AL518_07635: lipopolysaccharide ABC transporter ATP-binding protein [K06861; EC 7.5.2.5]
- AL518_05095: cell division protein FtsX [K09811]
- ftsE (AL518_05090): cell division ATP-binding protein FtsE [K09812]
- AL518_17380: lipid A ABC transporter ATP-binding protein/permease MsbA [K11085; EC 7.5.2.6]
- AL518_10130: multidrug ABC transporter permease/ATP-binding protein [K18889]
- AL518_10135: multidrug ABC transporter permease/ATP-binding protein [K18890]
- AL518_11885: type I secretion system permease/ATPase [K12541]
- AL518_17525: cysteine/glutathione ABC transporter ATP-binding protein/permease CydC [K16012]
- AL518_17520: thiol reductant ABC exporter subunit CydD [K16013]
- AL518_13420: ABC transporter ATP-binding protein/permease [K02471]

Compounds on the reference map, across all species
Orthophosphate; L-Glutamate; D-Glucose; Heme; Manganese; Glycine; Zinc cation; L-Alanine; L-Lysine; L-Aspartate; Glutathione; Sulfate; L-Arginine; L-Glutamine; L-Serine; Copper; L-Ornithine; L-Phenylalanine; Urea; Nitrite; Sucrose; sn-Glycerol 3-phosphate; D-Fructose; Oligopeptide; Dipeptide; Choline; Glycerol; Biotin; D-Ribose; L-Leucine; Putrescine; L-Histidine; myo-Inositol; N-Acetyl-D-glucosamine; L-Proline; L-Amino acid; D-Mannose; Cobalt ion; D-Xylose; L-Valine; Cellobiose; L-Threonine; Maltose; Adenosine; Lactose; Nitrate; Taurine; Riboflavin; L-Arabinose; HCO3-; Nickel; Inosine; Uridine; Spermidine; Thiosulfate; Deoxyguanosine; D-Galacturonate; Lipopolysaccharide; Thiamine; Xylitol; Guanosine; Mannitol; L-Isoleucine; 5-Aminolevulinate; Pectate; Cytidine; Carnitine; L-Cystine; Raffinose; Erythritol; Deoxyuridine; Deoxyadenosine; Betaine; D-Sorbitol; D-Methionine; Phospholipid; Deoxycytidine; Choline sulfate; Cyclomaltodextrin; alpha,alpha-Trehalose; Orthophosphoric monoester; Hydroxyproline; Inositol 1-phosphate; 4-Trimethylammoniobutanoate; 4-Amino-5-hydroxymethyl-2-methylpyrimidine; Sodium cation; Cyanate; D-Allose; Phthalate; Xylobiose; Bacitracin; Chitobiose; Nopaline; D-Rhamnose; Xanthosine; Lipoprotein; Maltotriose; Maltodextrin; Oleandomycin; Isomaltotriose; Digalacturonate; 2-Aminoethylphosphonate; Galactose oligosaccharide; Methyl beta-D-galactoside; (E)-4-(Trimethylammonio)but-2-enoate; Octopine; Ciprofloxacin; Melibiose; Deoxyinosine; Vitamin B12; Fe(III)hydroxamate; Fe(III)dicitrate; Fe-enterobactin; Molybdate; Norfloxacin; Capsular polysaccharide; Lipo-oligosaccharide; Teichoic acid; Hemine; Sparfloxacin; Moxifloxacin; Polymyxin B; Colistin sulfate; Fe2+; Fe3+; Alkanesulfonate; Coelichelin; AI-2; Mannopine; Nickel(2+); N-Formyl-4-amino-5-aminomethyl-2-methylpyrimidine; alpha-1,5-L-Arabinobiose; alpha-1,5-L-Arabinotriose; alpha-1,5-L-Arabinotetraose; Aldotetraouronic acid; Tungstate; D-Galactofuranose; S-Methyl-L-cysteine; Maltotetraose
